Starch and sucrose metabolism - Methanothermobacter marburgensis
KEGG pathway mmg00500
Organism: Methanothermobacter marburgensis (Prokaryotes > Archaea > Methanobacteriota > Methanothermobacter)
Projected from a reference pathway through KEGG orthologs, so not all of it need apply to this organism.
Class: Metabolism > Carbohydrate metabolism

## Reactions
D-Glucose 1-phosphate => UDP-glucose. UTP + D-Glucose 1-phosphate <=> Diphosphate + UDP-glucose (R00289, EC 2.7.7.9). Catalysed by UTP--glucose-1-phosphate uridylyltransferase: galU (MTBMA_c10160).
D-Glucose 1-phosphate <=> D-Glucose 6-phosphate (R08639, EC 5.4.2.2). Catalysed by phosphomannomutase / phosphoglucomutase: MTBMA_c01700.
UDP-glucose + D-Glucose 6-phosphate => alpha,alpha'-Trehalose 6-phosphate. UDP-glucose + alpha-D-Glucose 6-phosphate <=> UDP + alpha,alpha'-Trehalose 6-phosphate (R02737, EC 2.4.1.15). Catalysed by trehalose 6-phosphate synthase: MTBMA_c03330.
alpha,alpha'-Trehalose 6-phosphate => alpha,alpha-Trehalose. alpha,alpha'-Trehalose 6-phosphate + H2O <=> alpha,alpha-Trehalose + Orthophosphate (R02778, EC 3.1.3.12). Catalysed by trehalose 6-phosphate phosphatase: MTBMA_c03370.
